CTP biosynthesis via de novo pathway in Pseudooceanicola albus

Class: Pyrimidine metabolism. Proteins placed by automatic annotation (unreviewed entries).

Sub-pathway: UDP from UMP (UMPK route)
Step 1 of 1: UMP kinase (EC 2.7.4.22). Genes: pyrH (GR170_01540, A0A6L7FYJ9)
  UMP + ATP = UDP + ADP [RHEA:24400]

Sub-pathway: CTP from UDP
Step 2 of 2: CTP synthase (glutamine hydrolyzing) (EC 6.3.4.2). Genes: pyrG (GR170_01665, A0A6L7FZJ7)
  UTP + L-glutamine + ATP + H2O = CTP + L-glutamate + ADP + phosphate + 2 H(+) [RHEA:26426]
  L-glutamine + H2O = L-glutamate + NH4(+) [RHEA:15889]
  UTP + NH4(+) + ATP = CTP + ADP + phosphate + 2 H(+) [RHEA:16597]
